Gut microbiome atlas model msp_1378: Ubiquinone and other terpenoid-quinone biosynthesis
Organism: unclassified Oscillibacter (metagenomic species pangenome msp_1378)
4 reactions.
The model file names no subsystems; reactions are grouped by the subsystem or pathway that their identifiers have in BiGG, VMH, KEGG or MetaCyc, so a group may be only a fragment of its pathway.

reaction | equation | compartment | EC | gene rule | PMID
rxn00527: L-Tyrosine:2-oxoglutarate aminotransferase | 2-Oxoglutarate + L-Tyrosine <-> L-Glutamate + p-hydroxyphenylpyruvate | cytosol | 2.6.1.1, 2.6.1.1, 2.6.1.9, 2.6.1.5, 2.6.1.57, 2.6.1.9 | - | -
rxn03395: 2-octaprenyl-6-hydroxyphenol methylase | S-Adenosyl-L-methionine + 2-Octaprenyl-6-hydroxyphenol -> S-Adenosyl-homocysteine + H+ + 2-Octaprenyl-6-methoxyphenol | cytosol | 2.1.1.64 | - | -
rxn11946: 3-demethylubiquinone-9 3-o-methyltransferase | S-Adenosyl-L-methionine + 2-Octaprenyl-3-methyl-5-hydroxy-6-methoxy-1,4-benzoquinone <-> S-Adenosyl-homocysteine + Ubiquinone-8 | cytosol | 2.1.1.64 | - | -
rxn14029: S-adenosyl-L-methionine:3-polyprenylcatechol 1-O-methyltransferase | S-Adenosyl-L-methionine + 3-Polyprenylcatechol <-> S-Adenosyl-homocysteine + 2-Polyprenyl-6-methoxyphenol | cytosol | 2.1.1.- | - | -